Cell Cycle Checkpoints

Organism: Mus musculus
Source: Reactome R-MMU-69620; GO: cell cycle checkpoint signaling (GO:0000075)

Inferred computationally, by protein orthology, from the curated human pathway; names of forms and residue numbers follow that pathway's proteins.

Part of: Cell Cycle
Contains the pathways:
- Mitotic Spindle Checkpoint
- G2/M Checkpoints
- G1/S DNA Damage Checkpoints

References, PMID: 17136506, 10229703, 33279370, 36471053, 26254915, 35860005

Genes (sub-pathways included) (264): Abraxas1, Adrm1, Ahctf1, Anapc1, Anapc10, Anapc11, Anapc15, Anapc16, Anapc2, Anapc4, Anapc5, Anapc7, Atm, Atr, Atrip, Aurkb, B9d2, Babam1, Babam2, Bard1, Blm, Brca1, Brcc3, Brip1, Bub1, Bub1b, Bub3, Ccna1, Ccna2, Ccnb1, Ccnb2, Ccne1, Ccne2, Cdc16, Cdc20, Cdc23, Cdc25a, Cdc25c, Cdc26, Cdc27, Cdc45, Cdc6, Cdc7, Cdca8, Cdk1, Cdk2, Cdkn1a, Cdkn1b, Cenpa, Cenpc1, Cenpe, Cenpf, Cenph, Cenpi, Cenpk, Cenpl, Cenpm, Cenpn, Cenpo, Cenpp, Cenpq, Cenps, Cenpt, Cenpu, Chek1, Chek2, Ckap5, Clasp1, Clasp2, Clip1, Clspn, Cop1, Csnk1a1, Csnk1e, Cul1, Dbf4, Dna2, Dsn1, Dync1h1, Dync1i1, Dync1i2, Dync1li1, Dync1li2, Dynll1, Dynll2, Ercc6l, Exo1, Fbxw11, Gsk3b, Gtse1, H2ax, H2bc1, H2bc12, H2bc18, H2bc21, H2bc22, H2bc26, H2bc27, H2bc3, H2bc4, H2bc7, H2bc9, H3f4, H4c1, Herc2, Hus1, Incenp, Itgb3bp, Kat5, Kif18a, Kif2a, Kif2b, Kif2c, Kntc1, Mad1l1, Mad2l1, Mapk11, Mapk14, Mapre1, Mcm10, Mcm2, Mcm3, Mcm4, Mcm5, Mcm6, Mcm7, Mcm8, Mdc1, Mdm2, Mdm4, Mis12, Mre11a, Nbn, Ndc80, Nde1, Ndel1, Nek11, Nsd2, Nsl1, Nudc, Nuf2, Nup107, Nup133, Nup160, Nup37, Nup43, Nup85, Nup98, Orc1, Orc2, Orc3, Orc4, Orc5, Orc6, Pafah1b1, Phf20, Pias4, Pkmyt1, Plk1, Plk3, Pmf1, Ppp1cc, Ppp2ca, Ppp2cb, Ppp2r1a, Ppp2r1b, Ppp2r5a, Ppp2r5b, Ppp2r5c, Ppp2r5d, Ppp2r5e, Psma1, Psma2, Psma3, Psma4, Psma5, Psma6, Psma7, Psmb1, Psmb2, Psmb3, Psmb4, Psmb5, Psmb6, Psmb7, Psmc1, Psmc2, Psmc3, Psmc4, Psmc5, Psmc6, Psmd1, Psmd11, Psmd12, Psmd13, Psmd14, Psmd2, Psmd3, Psmd6, Psmd7, Psmd8, Rad1, Rad17, Rad50, Rad9a, Rad9b, Ranbp2, Rangap1, Rbbp8, Rbx1, Rcc2, Rfc2, Rfc3, Rfc4, Rfc5, Rhno1, Rmi1, Rmi2, Rnf168, Rnf8, Rpa1, Rpa2, Rpa3, Rps27, Rps27a, Sec13, Seh1l, Sfn, Sgo1, Sgo2a, Ska1, Ska2, Skp1, Spc24, Spc25, Spdl1, Taok1, Top3a, Topbp1, Trp53, Trp53bp1, Uba52, Ubb, Ubc, Ube2c, Ube2d1, Ube2e1, Ube2n, Ube2s, Ube2v2, Uimc1, Wee1, Wrn, Xpo1, Ywhab, Ywhae, Ywhag, Ywhah, Ywhaq, Ywhaz, Zfp385a, Zw10, Zwilch, Zwint